Pathway: Carbon fixation in photosynthetic organisms - Acidithiobacillus ferrianus
KEGG pathway afh00710
Organism: Acidithiobacillus ferrianus (Prokaryotes > Bacteria > other Pseudomonadota > Acidithiobacillus)
The steps and any description are KEGG's general ones. This genome's genes are matched to them by orthology.
Only part of this genome's gene assignments is listed here.
Class: Metabolism > Energy metabolism

Reductive pentose phosphate cycle (Calvin cycle) (module M00165, partly present)
(1) CO2 + D-Ribulose 1,5-bisphosphate => 3-Phospho-D-glycerate. Reaction R00024.
(2) 3-Phospho-D-glycerate => 3-Phospho-D-glyceroyl phosphate. Reaction R01512.
(3) 3-Phospho-D-glyceroyl phosphate => D-Glyceraldehyde 3-phosphate. D-Glyceraldehyde 3-phosphate + Orthophosphate + NAD+ <=> 3-Phospho-D-glyceroyl phosphate + NADH + H+ (R01061, EC 1.2.1.12). Catalysed by glyceraldehyde 3-phosphate dehydrogenase (phosphorylating): gap (GL267_014865).
(4) D-Glyceraldehyde 3-phosphate <=> Glycerone phosphate (R01015, EC 5.3.1.1). Catalysed by triosephosphate isomerase (TIM): tpiA (GL267_003345).
(5) D-Glyceraldehyde 3-phosphate + Glycerone phosphate => D-Fructose 1,6-bisphosphate. Reaction R01068.
(6) D-Fructose 1,6-bisphosphate => D-Fructose 6-phosphate. D-Fructose 1,6-bisphosphate + H2O <=> D-Fructose 6-phosphate + Orthophosphate (R00762, EC 3.1.3.11). Catalysed by fructose-1,6-bisphosphatase II: glpX (GL267_014875).
(7) D-Fructose 6-phosphate + D-Glyceraldehyde 3-phosphate <=> D-Erythrose 4-phosphate + D-Xylulose 5-phosphate (R01067, EC 2.2.1.1). Catalysed by transketolase: tkt (GL267_014870).
(8) D-Erythrose 4-phosphate + Glycerone phosphate => Sedoheptulose 1,7-bisphosphate. Reaction R01829.
(9) From the product of step 7: D-Erythrose 4-phosphate + D-Fructose 6-phosphate => Sedoheptulose 7-phosphate + D-Glyceraldehyde 3-phosphate. Sedoheptulose 7-phosphate + D-Glyceraldehyde 3-phosphate <=> D-Erythrose 4-phosphate + D-Fructose 6-phosphate (R08575, EC 2.2.1.2). Catalysed by transaldolase: tal (GL267_002110).
(10) From the product of step 8: Sedoheptulose 1,7-bisphosphate => Sedoheptulose 7-phosphate. Reaction R01845.
(11) Sedoheptulose 7-phosphate + D-Glyceraldehyde 3-phosphate <=> D-Ribose 5-phosphate + D-Xylulose 5-phosphate (R01641, EC 2.2.1.1). Catalysed by transketolase: tkt.
(12) D-Ribose 5-phosphate <=> D-Ribulose 5-phosphate (R01056, EC 5.3.1.6). Catalysed by ribose 5-phosphate isomerase A: rpiA (GL267_010275).
(13) From the product of step 11: D-Xylulose 5-phosphate => D-Ribulose 5-phosphate. D-Ribulose 5-phosphate <=> D-Xylulose 5-phosphate (R01529, EC 5.1.3.1). Catalysed by ribulose-phosphate 3-epimerase: rpe (GL267_014845).
(14) D-Ribulose 5-phosphate => D-Ribulose 1,5-bisphosphate. Reaction R01523.

Further reactions
  Phosphoenolpyruvate => Oxaloacetate. Orthophosphate + Oxaloacetate <=> H2O + Phosphoenolpyruvate + CO2 (R00345, EC 4.1.1.31). Catalysed by phosphoenolpyruvate carboxylase: ppc (GL267_011605).
